L-alanine degradation via transaminase pathway in Lentithecium fluviatile CBS 122367

Class: Amino-acid degradation. Proteins placed by automatic annotation (unreviewed entries).

Other members. Genes: K458DRAFT_380068 (A0A6G1IDM8), K458DRAFT_397218 (A0A6G1IE69)
